A KEGG organism pathway
Organism: Comamonas testosteroni TK102 (Prokaryotes > Bacteria > Betaproteobacteria > Comamonas)
The steps and any description are KEGG's general ones. This genome's genes are matched to them by orthology.
Only part of this genome's gene assignments is listed here.

Reactions
* D-Glucose 1-phosphate => UDP-glucose. UTP + D-Glucose 1-phosphate <=> Diphosphate + UDP-glucose (R00289, EC 2.7.7.9). Catalysed by UTP--glucose-1-phosphate uridylyltransferase: O987_20970.
* D-Glucose 6-phosphate <=> D-Fructose 6-phosphate (R00771, EC 5.3.1.9). Catalysed by glucose-6-phosphate isomerase: O987_03685.

This pathway is Starch and sucrose metabolism - Comamonas testosteroni TK102.
KEGG pathway ctes00500
Class: Metabolism > Carbohydrate metabolism
